Protein modification > glycosylation > O-linked glycosylation > serine/threonine O-linked glycosylation > O-fucosyltransferase *(OFT1)
Solanum tuberosum, MapMan bin assignment (Mercator4 v7, UniTato)

Identifier: 18.1.2.2.3
Parent bin: Protein modification > glycosylation > O-linked glycosylation > serine/threonine O-linked glycosylation

Genes assigned to this bin (1):
- Soltu.DM.02G012250
